Homologous recombination - Pantholops hodgsonii (chiru)
KEGG pathway phd03440
Organism: Pantholops hodgsonii (chiru) (Eukaryotes > Eukaryota > Metazoa > Chordata)
Derived from the reference map by orthology, which does not show that the pathway is active here.
Only part of this genome's gene assignments is listed here.
Class: Genetic Information Processing > Replication and repair

Genes
- RTEL1 (102316478): regulator of telomere elongation helicase 1 [K11136; EC 5.6.2.3]
